MapMan bin: RNA processing > RNA modification > thiolation > CTU1-URM1 pathway
Species: Tripterygium wilfordii
Database: MapMan bin assignment (PLAZA 5.0)
Identifier: 16.5.5.1
Parent bin: RNA processing > RNA modification > thiolation
Child terms with annotated genes: RNA processing > RNA modification > thiolation > CTU1-URM1 pathway > mercaptopyruvate sulfurtransferase (MST/RDH) (2); RNA processing > RNA modification > thiolation > CTU1-URM1 pathway > sulfur carrier protein (URM1) (2); RNA processing > RNA modification > thiolation > CTU1-URM1 pathway > adenylyltransferase (CNX5) (1); RNA processing > RNA modification > thiolation > CTU1-URM1 pathway > CTU1-CTU2 tRNA thiouridylase complex (2)

RNA processing > RNA modification > thiolation > CTU1-URM1 pathway > mercaptopyruvate sulfurtransferase (MST/RDH) (2):
- TWI39G0091
- TWI38G1711

RNA processing > RNA modification > thiolation > CTU1-URM1 pathway > sulfur carrier protein (URM1) (2):
TWI14G0146, TWI59G0287

RNA processing > RNA modification > thiolation > CTU1-URM1 pathway > adenylyltransferase (CNX5) (1):
TWI38G2207

RNA processing > RNA modification > thiolation > CTU1-URM1 pathway > CTU1-CTU2 tRNA thiouridylase complex (2):
TWI56G0831, TWI74G0083
